EMBL GEMs Campylobacter hepaticus HV10: Amino acids and related molecules
Organism: Campylobacter hepaticus HV10
6 reactions and 6 genes.
The model file names no subsystems; reactions are grouped by the subsystem or pathway that their identifiers have in BiGG, VMH, KEGG or MetaCyc, so a group may be only a fragment of its pathway.

reaction | equation | compartment | EC | gene rule | PMID
DHAD3: Dihydroxy acid dehydratase  2 3 dihydroxy 3 methylpentanoate | (R)-2,3-Dihydroxy-3-methylpentanoate => H2O + R 2 Oxo 3 methylpentanoate | cytosol | - | ilvD [WP_066779171_1] | -
ILEDHr: Isoleucine dehydrogenase | H2O + L-Isoleucine + Nicotinamide adenine dinucleotide <=> H+ + Nicotinamide adenine dinucleotide - reduced + Ammonium + R 2 Oxo 3 methylpentanoate | cytosol | 1.4.1.20, 1.4.1.9 | - | -
IG3PS_1: Imidazole glycerol 3 phosphate synthase | L-Glutamine + 5-[(5-phospho-1-deoxyribulos-1-ylamino)methylideneamino]-1-(5-phosphoribosyl)imidazole-4-carboxamide => 5-Amino-1-(5-Phospho-D-ribosyl)imidazole-4-carboxamide + D-erythro-1-(Imidazol-4-yl)glycerol 3-phosphate + L-Glutamate + 2 H+ | cytosol | 2.4.2.-, 4.1.3.-, 4.3.2. | A2J15_RS00495 [WP_066776039_1] | -
HSTPTr: Histidinol phosphate transaminase | L-Glutamate + 3-(Imidazol-4-yl)-2-oxopropyl phosphate => 2-Oxoglutarate + H+ + L-Histidinol phosphate | cytosol | 2.6.1.9 | hisH [WP_066776036_1] or hisC [WP_066777812_1] | -
OCBT_1: Ornithine carbamoyltransferase | Carbamoyl phosphate + L Ornithine <=> L-Citrulline + H+ + Phosphate | cytosol | 2.1.3.3 | argF [WP_066779583_1] | -
PSP_D: PSP D | H2O + D-O-Phosphoserine => Phosphate + D-Serine | cytosol | 3.1.3.3 | serB [WP_066777734_1] | -

Genes: ilvD, hisH, hisC, A2J15_RS00495, argF, serB